KDO(2)-lipid A biosynthesis in Sphingomonas cavernae

Class: Glycolipid biosynthesis. Proteins placed by automatic annotation (unreviewed entries).

Other members. Genes: acpP (D3876_00485, A0A418WNU4)
